N-acetylmuramate degradation in Gimesia benthica

Class: Amino-sugar metabolism. Proteins placed by automatic annotation (unreviewed entries).

Member: N-acetylmuramic acid 6-phosphate etherase (EC 4.2.1.126). Genes: murQ (F1728_12320, A0A6I6ANY6)
  N-acetyl-D-muramate 6-phosphate + H2O = N-acetyl-D-glucosamine 6-phosphate + (R)-lactate [RHEA:26410]
